L-proline biosynthesis I in Scytosiphon promiscuus
Subsystem of 16bestgem Scytosiphon promiscuus MALE, a genome-scale metabolic model of Scytosiphon promiscuus. It holds 4 reactions and 6 genes.

1. ATP:L-glutamate 5-phosphotransferase
   L-glutamate + ATP => γ-L-glutamyl 5-phosphate + ADP  (cytosol)
   Genes: (S_promiscuus_M_contig26_7657_1) or (S_promiscuus_M_contig13_2247_1)

2. L-Glutamate-5-semialdehyde:NADP+ 5-oxidoreductase (phosphorylationg)
   γ-L-glutamyl 5-phosphate + NADPH + H+ => L-glutamate-5-semialdehyde + phosphate + NADP+  (cytosol)
   Genes: S_promiscuus_M_contig26_7657_1

3. L-glutamate 5-semialdehyde dehydratase (spontaneous)
   H+ + H2O + (S)-1-pyrroline-5-carboxylate <=> L-glutamate-5-semialdehyde  (cytosol)

4. L-Proline:NAD+ 5-oxidoreductase
   (S)-1-pyrroline-5-carboxylate + NAD(P)H + 2 H+ => L-proline + NAD(P)+  (cytosol)
   Genes: (S_promiscuus_M_contig9_18924_1) or (S_promiscuus_M_contig26_7665_1) or (S_promiscuus_M_contig49_14190_1) or (S_promiscuus_M_contig26_7665_1 and S_promiscuus_M_contig49_14190_1) or (S_promiscuus_M_contig9_18925_1)

Genes: S_promiscuus_M_contig26_7657_1, S_promiscuus_M_contig13_2247_1, S_promiscuus_M_contig9_18924_1, S_promiscuus_M_contig26_7665_1, S_promiscuus_M_contig49_14190_1, S_promiscuus_M_contig9_18925_1